Nitrate reduction (assimilation) in Amphritea atlantica

Class: Nitrogen metabolism. Proteins placed by automatic annotation (unreviewed entries).

Other members. Genes: SAMN03080615_01694 (A0A1H9GI86)
